Terpenoid backbone biosynthesis - Altererythrobacter arenosus
KEGG pathway altc00900
Organism: Altererythrobacter arenosus (Prokaryotes > Bacteria > Alphaproteobacteria > Altererythrobacter)
Derived from the reference map by orthology, which does not show that the pathway is active here.
Only part of this genome's gene assignments is listed here.
Class: Metabolism > Metabolism of terpenoids and polyketides

C5 isoprenoid biosynthesis, non-mevalonate pathway (module M00096, partly present):
1. D-Glyceraldehyde 3-phosphate + Pyruvate <=> 1-Deoxy-D-xylulose 5-phosphate. Pyruvate + D-Glyceraldehyde 3-phosphate <=> 1-Deoxy-D-xylulose 5-phosphate + CO2 (R05636, EC 2.2.1.7). Catalysed by 1-deoxy-D-xylulose-5-phosphate synthase: dxs (P7228_05610).
2. 1-Deoxy-D-xylulose 5-phosphate => 2-C-Methyl-D-erythritol 4-phosphate. 2-C-Methyl-D-erythritol 4-phosphate + NADP+ <=> 1-Deoxy-D-xylulose 5-phosphate + NADPH + H+ (R05688, EC 1.1.1.267). Catalysed by 1-deoxy-D-xylulose-5-phosphate reductoisomerase: dxr (P7228_16020).
3. 2-C-Methyl-D-erythritol 4-phosphate => 4-(Cytidine 5'-diphospho)-2-C-methyl-D-erythritol. Reaction R05633.
4. 4-(Cytidine 5'-diphospho)-2-C-methyl-D-erythritol => 2-Phospho-4-(cytidine 5'-diphospho)-2-C-methyl-D-erythritol. Reaction R05634.
5. 2-Phospho-4-(cytidine 5'-diphospho)-2-C-methyl-D-erythritol => 2-C-Methyl-D-erythritol 2,4-cyclodiphosphate. Reaction R05637.
6. 2-C-Methyl-D-erythritol 2,4-cyclodiphosphate => 1-Hydroxy-2-methyl-2-butenyl 4-diphosphate. 2-C-Methyl-D-erythritol 2,4-cyclodiphosphate + 2 Reduced ferredoxin <=> 1-Hydroxy-2-methyl-2-butenyl 4-diphosphate + H2O + 2 Oxidized ferredoxin (R08689, EC 1.17.7.1). Catalysed by (E)-4-hydroxy-3-methylbut-2-enyl-diphosphate synthase: ispG (P7228_08645). Alternatively: 1-Hydroxy-2-methyl-2-butenyl 4-diphosphate + H2O + Oxidized flavodoxin <=> 2-C-Methyl-D-erythritol 2,4-cyclodiphosphate + Reduced flavodoxin (R10859, EC 1.17.7.3). Catalysed by (E)-4-hydroxy-3-methylbut-2-enyl-diphosphate synthase: ispG.
7. 1-Hydroxy-2-methyl-2-butenyl 4-diphosphate => Isopentenyl diphosphate. 1-Hydroxy-2-methyl-2-butenyl 4-diphosphate + 2 Reduced ferredoxin + 2 H+ <=> Isopentenyl diphosphate + 2 Oxidized ferredoxin + H2O (R05884, EC 1.17.7.4). Catalysed by 4-hydroxy-3-methylbut-2-en-1-yl diphosphate reductase: ispH (P7228_02930).
8. Isopentenyl diphosphate <=> Dimethylallyl diphosphate. Reaction R01123.

Further reactions:
- 1-Hydroxy-2-methyl-2-butenyl 4-diphosphate => Dimethylallyl diphosphate. Dimethylallyl diphosphate + 2 Oxidized ferredoxin + H2O <=> 1-Hydroxy-2-methyl-2-butenyl 4-diphosphate + 2 Reduced ferredoxin + 2 H+ (R08210, EC 1.17.7.4). Catalysed by 4-hydroxy-3-methylbut-2-en-1-yl diphosphate reductase: ispH.
- trans,trans-Farnesyl diphosphate => di-trans,poly-cis-Undecaprenyl diphosphate. trans,trans-Farnesyl diphosphate + 8 Isopentenyl diphosphate <=> di-trans,poly-cis-Undecaprenyl diphosphate + 8 Diphosphate (R06447, EC 2.5.1.31). Catalysed by undecaprenyl diphosphate synthase: uppS (P7228_16030).
